3,4-dihydroxybenzoate biosynthesis in Phyllobacterium myrsinacearum

Class: Aromatic compound metabolism. Proteins placed by automatic annotation (unreviewed entries).

Sub-pathway: 3,4-dihydroxybenzoate from 3-dehydroquinate
Step 2 of 2: 3-dehydroshikimate dehydratase (EC 4.2.1.118). Genes: FHW16_003238 (A0A839EL17)
  3-dehydroshikimate = 3,4-dihydroxybenzoate + H2O [RHEA:24848]
